MapMan bin: Protein modification > lipidation > Cys-linked prenylation > type-I protein prenyltransferase heterodimer
Species: Allium sativum
Database: MapMan bin assignment (PLAZA 5.0)
Identifier: 18.3.2.1
Parent bin: Protein modification > lipidation > Cys-linked prenylation
Child terms with annotated genes: Protein modification > lipidation > Cys-linked prenylation > type-I protein prenyltransferase heterodimer > subunit alpha (1); Protein modification > lipidation > Cys-linked prenylation > type-I protein prenyltransferase heterodimer > subunit beta (2)

Protein modification > lipidation > Cys-linked prenylation > type-I protein prenyltransferase heterodimer > subunit alpha (1):
- Asa4G03278

Protein modification > lipidation > Cys-linked prenylation > type-I protein prenyltransferase heterodimer > subunit beta (2):
- Asa5G02657
- Asa4G01258
